Pathway: Arginine biosynthesis - Rhodococcus aetherivorans
KEGG pathway rav00220
Organism: Rhodococcus aetherivorans (Prokaryotes > Bacteria > Actinomycetota > Rhodococcus)
Derived from the reference map by orthology, which does not show that the pathway is active here.
Class: Metabolism > Amino acid metabolism

[Ornithine biosynthesis, glutamate => ornithine (module M00028, complete in this genome)]
1) L-Glutamate => N-Acetyl-L-glutamate. Acetyl-CoA + L-Glutamate <=> CoA + N-Acetyl-L-glutamate (R00259, EC 2.3.1.1). Catalysed by amino-acid N-acetyltransferase: AAT18_11825; glutamate N-acetyltransferase / amino-acid N-acetyltransferase: AAT18_14360; N-acetylglutamate synthase: AAT18_20070.
2) N-Acetyl-L-glutamate => N-Acetyl-L-glutamate 5-phosphate. ATP + N-Acetyl-L-glutamate <=> ADP + N-Acetyl-L-glutamate 5-phosphate (R02649, EC 2.7.2.8). Catalysed by acetylglutamate kinase: AAT18_14355.
3) N-Acetyl-L-glutamate 5-phosphate => N-Acetyl-L-glutamate 5-semialdehyde. N-Acetyl-L-glutamate 5-semialdehyde + Orthophosphate + NADP+ <=> N-Acetyl-L-glutamate 5-phosphate + NADPH + H+ (R03443, EC 1.2.1.38). Catalysed by N-acetyl-gamma-glutamyl-phosphate reductase: AAT18_14365.
4) N-Acetyl-L-glutamate 5-semialdehyde => N-Acetylornithine. N-Acetylornithine + 2-Oxoglutarate <=> N-Acetyl-L-glutamate 5-semialdehyde + L-Glutamate (R02283, EC 2.6.1.11). Catalysed by acetylornithine/N-succinyldiaminopimelate aminotransferase: AAT18_14350.
5) N-Acetylornithine <=> L-Ornithine. N-Acetylornithine + L-Glutamate <=> L-Ornithine + N-Acetyl-L-glutamate (R02282, EC 2.3.1.35). Catalysed by glutamate N-acetyltransferase / amino-acid N-acetyltransferase: AAT18_14360.

[Arginine biosynthesis, ornithine => arginine (module M00844, complete in this genome)]
1) Carbamoyl phosphate + L-Ornithine => L-Citrulline. Carbamoyl phosphate + L-Ornithine <=> Orthophosphate + L-Citrulline (R01398, EC 2.1.3.3). Catalysed by ornithine carbamoyltransferase: AAT18_14345.
2) L-Citrulline + L-Aspartate => N-(L-Arginino)succinate. ATP + L-Citrulline + L-Aspartate <=> AMP + Diphosphate + N-(L-Arginino)succinate (R01954, EC 6.3.4.5). Catalysed by argininosuccinate synthase: AAT18_14335.
3) N-(L-Arginino)succinate => L-Arginine + Fumarate. N-(L-Arginino)succinate <=> Fumarate + L-Arginine (R01086, EC 4.3.2.1). Catalysed by argininosuccinate lyase: AAT18_14330.

[Ornithine-ammonia cycle (module M00978, partly present)]
1) Ammonia => L-Glutamine. ATP + L-Glutamate + Ammonia <=> ADP + Orthophosphate + L-Glutamine (R00253, EC 6.3.1.2). Catalysed by glutamine synthetase: AAT18_11020, AAT18_13640, AAT18_15660, AAT18_15710, AAT18_21855.
2) L-Glutamine => Carbamoyl phosphate. 2 ATP + L-Glutamine + HCO3- + H2O <=> 2 ADP + Orthophosphate + L-Glutamate + Carbamoyl phosphate (R00575, EC 6.3.5.5). Catalysed by carbamoyl-phosphate synthase large subunit: carB (AAT18_13070); carbamoyl-phosphate synthase small subunit: AAT18_13065.
3) Carbamoyl phosphate => L-Citrulline. Reaction R01398 (AAT18_14345), as in step 1 of module M00844.
4) L-Citrulline => N-(L-Arginino)succinate. Reaction R01954 (AAT18_14335), as in step 2 of module M00844.
5) N-(L-Arginino)succinate => L-Arginine. Reaction R01086 (AAT18_14330), as in step 3 of module M00844.
6) L-Arginine => CO2 + Ammonia. Reaction R13308. No gene is listed for this step.

[Further reactions]
L-Glutamate <=> Ammonia. L-Glutamate + NAD+ + H2O <=> 2-Oxoglutarate + Ammonia + NADH + H+ (R00243, EC 1.4.1.2). Catalysed by glutamate dehydrogenase: AAT18_10825, AAT18_21790, AAT18_26300.
L-Glutamate <=> Ammonia. L-Glutamate + NADP+ + H2O <=> 2-Oxoglutarate + Ammonia + NADPH + H+ (R00248, EC 1.4.1.4). Catalysed by glutamate dehydrogenase (NADP+): AAT18_10590.
L-Arginine <=> L-Citrulline. L-Arginine + H2O <=> L-Citrulline + Ammonia (R00552, EC 3.5.3.6). Catalysed by arginine deiminase: AAT18_07050.
L-Glutamine => Ammonia. L-Glutamine + H2O <=> L-Glutamate + Ammonia (R00256, EC 3.5.1.2, 6.3.5.5). Catalysed by carbamoyl-phosphate synthase large subunit: carB; carbamoyl-phosphate synthase small subunit: AAT18_13065; phosphoribosylformylglycinamidine synthase subunit PurQ / glutaminase: AAT18_05115.
Urea <=> Urea-1-carboxylate. ATP + Urea + HCO3- <=> ADP + Orthophosphate + Urea-1-carboxylate (R00774, EC 6.3.4.6). Catalysed by urea/guanidine carboxylase: AAT18_12655, AAT18_19825.
Urea-1-carboxylate => CO2. Urea-1-carboxylate + H2O <=> 2 CO2 + 2 Ammonia (R00005, EC 3.5.1.54). Catalysed by allophanate hydrolase: AAT18_19830.
2-Oxoglutarate => L-Glutamate. L-Alanine + 2-Oxoglutarate <=> Pyruvate + L-Glutamate (R00258, EC 2.6.1.2). Catalysed by alanine-synthesizing transaminase: AAT18_20895.

[Modules complete in this genome]
Ornithine biosynthesis, glutamate => ornithine (M00028)
Arginine biosynthesis, ornithine => arginine (M00844)
